Organism: Chenopodium quinoa
Source: MapMan bin assignment (PLAZA 5.0)

Genes assigned to this bin (11):
- LOC110682064 (UDP-rhamnose/UDP-galactose transporter 4-like)
- LOC110704470 (UDP-xylose transporter 3-like)
- AUR62028792
- LOC110712362 (UDP-rhamnose/UDP-galactose transporter 6-like)
- LOC110699105 (UDP-rhamnose/UDP-galactose transporter 2-like)
- AUR62030966
- LOC110684221 (UDP-xylose transporter 3-like)
- LOC110700396 (UDP-rhamnose/UDP-galactose transporter 6-like)
- AUR62035195
- AUR62017956
- LOC110684648 (UDP-xylose transporter 3-like)

MapMan bin: Solute transport > carrier-mediated transport > DMT superfamily > NST-TPT group > nucleotide sugar transporter (URGT/UXT)
Identifier: 24.2.1.1.3
Parent bin: Solute transport > carrier-mediated transport > DMT superfamily > NST-TPT group
